One subsystem of AGORA2 Geobacillus vulcani PSS1, a genome-scale metabolic model of Geobacillus vulcani PSS1, version 2.01: 28 reactions and 25 genes.
Reactions are grouped by the subsystem they have in other AGORA2 strains.

1. 2-Hydroxy-3-keto-5-methylthiopentenyl-1-phosphate isomerase, EC 5.3.2.5
   2-Hydroxy-3-keto-5-methylthiopentenyl-1-phosphate → 2,3-diketo-5-methylthio-1-phosphopentane  (cytoplasm)
   Genes: g.241237.CDS.484
   MetaNetX MNXR20759

2. Acireductone Synthase (Homo Sapiens)
   2,3-diketo-5-methylthio-1-phosphopentane + H2O → 1,2-Dihydroxy-5-(Methylthio)Pent-1-En-3-One + H+ + phosphate  (cytoplasm)
   Genes: g.241237.CDS.160
   MetaNetX MNXR71471

3. Acireductone Dixoygenase 1 (Homo Sapiens)
   1,2-Dihydroxy-5-(Methylthio)Pent-1-En-3-One + O2 → 2-keto-4-methylthiobutyrate + Formate + H+  (cytoplasm)
   Genes: g.241237.CDS.331
   MetaNetX MNXR81721

4. 2-keto-4-methylthiobutyrate transamination, EC 2.6.1.5, 2.6.1.57
   2-keto-4-methylthiobutyrate + L-glutamate → 2-Oxoglutarate + L-methionine  (cytoplasm)
   Genes: g.241237.CDS.790
   KEGG R07396; MetaNetX MNXR95923

5. Methionine Adenosyltransferase, EC 2.5.1.6
   ATP + H2O + L-methionine → S-Adenosyl-L-methionine + phosphate + Diphosphate  (cytoplasm)
   Genes: g.241237.CDS.1500
   Rhea 21083; KEGG R00177; MetaNetX MNXR101407

6. S-Adenosyl-L-methionine DNA cytosine-5--methyltransferase
   S-Adenosyl-L-methionine + DNA cytosine → S-Adenosyl-L-homocysteine + DNA 5-methylcytosine + H+  (cytoplasm)
   Genes: g.241237.CDS.2368
   MetaNetX MNXR59724

7. S-adenosylhomocysteine nucleosidase reversible, EC 3.2.2.9
   S-Adenosyl-L-homocysteine + H2O ⇌ Adenine + S-Ribosyl-L-homocysteine  (cytoplasm)
   Genes: g.241237.CDS.2621 and g.241237.CDS.2621
   MetaNetX MNXR579

8. S-ribosylhomocysteine cleavage enzyme, EC 4.4.1.21
   S-Ribosyl-L-homocysteine → 4,5-dihydroxy-2,3-pentanedione + L-homocysteine  (cytoplasm)
   Genes: g.241237.CDS.1097
   MetaNetX MNXR4623

9. O-Acetyl-L-homoserine acetate-lyase, EC 2.5.1.49
   O-Acetyl-L-homoserine + Reduced thioredoxin + thiosulfate(2-) ⇌ Acetate + H+ + L-homocysteine + Sulfite + Oxidized thioredoxin  (cytoplasm)
   Genes: g.241237.CDS.419 or g.241237.CDS.564
   MetaNetX MNXR93985

10. cysteine synthase (Thiosulfate), EC 2.5.1.47
   O-Acetyl-L-serine + Reduced thioredoxin + thiosulfate(2-) ⇌ Acetate + L-cysteine + H+ + Sulfite + Oxidized thioredoxin  (cytoplasm)
   Genes: g.241237.CDS.2928 or g.241237.CDS.3049 or g.241237.CDS.1069
   MetaNetX MNXR82091

11. Cysteine Desulfhydrase, EC 4.4.1.1
   L-cysteine + H2O → Hydrogen sulfide + Ammonium + Pyruvate  (cytoplasm)
   Genes: g.241237.CDS.2606 or g.241237.CDS.456
   MetaNetX MNXR82085

12. O-acetylhomoserine (thiol)-lyase, EC 2.5.1.49
   O-Acetyl-L-homoserine + Hydrogen sulfide → Acetate + H+ + L-homocysteine  (cytoplasm)
   Genes: g.241237.CDS.419 or g.241237.CDS.564
   MetaNetX MNXR30666

13. Cystathionine Beta-Synthase, EC 4.2.1.22
   L-homocysteine + L-serine → L-cystathionine + H2O  (cytoplasm)
   Genes: g.241237.CDS.2186 or g.241237.CDS.2186
   Rhea 10115; KEGG R01290; MetaNetX MNXR97019

14. Cystathionine G-Lyase, EC 4.4.1.1
   L-cystathionine + H2O → 2-Oxobutanoate + L-cysteine + Ammonium  (cytoplasm)
   Genes: g.241237.CDS.2606
   Rhea 14008; KEGG R01001; MetaNetX MNXR97012

15. O-Acetyl-L-homoserine succinate-lyase (adding cysteine), EC 2.5.1.48
   O-Acetyl-L-homoserine + L-cysteine → Acetate + L-cystathionine + H+  (cytoplasm)
   Genes: g.241237.CDS.564
   MetaNetX MNXR79604

16. cystathionine b-lyase, EC 4.4.1.8
   L-cystathionine + H2O → L-homocysteine + Ammonium + Pyruvate  (cytoplasm)
   Genes: g.241237.CDS.456
   MetaNetX MNXR93712

17. Methionine Synthase, EC 2.1.1.13
   5-Methyltetrahydrofolate + L-homocysteine → H+ + L-methionine + 5,6,7,8-Tetrahydrofolate  (cytoplasm)
   Genes: g.241237.CDS.329
   Rhea 11175; KEGG R00946; MetaNetX MNXR101481

18. L-methionine-S-oxide reductase, reversible, EC 1.8.4.13, 1.8.4.14
   L-Methionine Sulfoxide + Reduced thioredoxin ⇌ H2O + L-methionine + Oxidized thioredoxin  (cytoplasm)
   Genes: g.241237.CDS.1307
   MetaNetX MNXR83306

19. O-succinylhomoserine lyase reversible, EC 4.2.99.9
   L-cysteine + O-Succinyl-L-homoserine ⇌ L-cystathionine + H+ + Succinate  (cytoplasm)
   Genes: g.241237.CDS.564
   MetaNetX MNXR15065

20. cysteine synthase, EC 2.5.1.47
   O-Acetyl-L-serine + Hydrogen sulfide → Acetate + L-cysteine + H+  (cytoplasm)
   Genes: g.241237.CDS.2928 or g.241237.CDS.3049 or g.241237.CDS.1069
   MetaNetX MNXR30965

21. O-succinylhomoserine lyase (H2S), irreversible, EC 4.2.99.9
   Hydrogen sulfide + O-Succinyl-L-homoserine → H+ + L-homocysteine + Succinate  (cytoplasm)
   Genes: g.241237.CDS.419
   MetaNetX MNXR32404

22. homoserine O-trans-acetylase, EC 2.3.1.31
   Acetyl-CoA + L-homoserine ⇌ O-Acetyl-L-homoserine + CoA  (cytoplasm)
   Genes: g.241237.CDS.32
   MetaNetX MNXR3046

23. homoserine O-succinyltransferase, EC 2.3.1.46
   L-homoserine + Succinyl-CoA → CoA + O-Succinyl-L-homoserine  (cytoplasm)
   Genes: g.241237.CDS.2865
   MetaNetX MNXR3051

24. O-succinylhomoserine lyase (elimination)
   H2O + O-Succinyl-L-homoserine → 2-Oxobutanoate + H+ + Ammonium + Succinate  (cytoplasm)
   Genes: g.241237.CDS.564

25. 3-Mercaptopyruvate Sulfurtransferase, EC 2.8.1.2
   hydrogen cyanide + 3-mercaptopyruvate → H+ + Pyruvate + thiocyanate  (cytoplasm)
   Genes: g.241237.CDS.2900
   KEGG R03106; MetaNetX MNXR101422

26. RE3009C
   Phosphoadenosine phosphosulfate + Reduced thioredoxin → 2 H+ + adenosine 3,5-bismonophosphate(4-) + Sulfite + Oxidized thioredoxin  (cytoplasm)
   Genes: g.241237.CDS.579 and g.241237.CDS.579
   MetaNetX MNXR83571

27. Serine acetyltransferase (EC 2.3.1.30)
   Acetyl-CoA + L-serine → O-Acetyl-L-serine + CoA  (cytoplasm)
   Genes: g.241237.CDS.358
   MetaNetX MNXR4808

28. L-Serine Ammonia-Lyase Ec:4.3.1.17
   L-serine → Ammonium + Pyruvate  (cytoplasm)
   Genes: g.241237.CDS.3403 and g.241237.CDS.3314
   MetaNetX MNXR84190

Genes: g.241237.CDS.2621, g.241237.CDS.419, g.241237.CDS.564, g.241237.CDS.2368, g.241237.CDS.2606, g.241237.CDS.456, g.241237.CDS.2928, g.241237.CDS.3049, g.241237.CDS.1069, g.241237.CDS.2186, g.241237.CDS.331, g.241237.CDS.160, g.241237.CDS.484, g.241237.CDS.32, g.241237.CDS.2865, g.241237.CDS.2900, g.241237.CDS.1500, g.241237.CDS.329, g.241237.CDS.1307, g.241237.CDS.579, g.241237.CDS.1097, g.241237.CDS.358, g.241237.CDS.790, g.241237.CDS.3403, g.241237.CDS.3314

Subsystem: Methionine and cysteine metabolism